# Protein biosynthesis > ribosome biogenesis > large ribosomal subunit (LSU) > LSU processome > pre-60S ribosomal subunit nuclear assembly > assembly factor (NOP4)

Organism: Trochodendron aralioides
Source: MapMan bin assignment (PLAZA 5.0)

Genes assigned to this bin (1):
- TAR633G2180

Identifier: 17.1.2.2.1.2
Parent bin: Protein biosynthesis > ribosome biogenesis > large ribosomal subunit (LSU) > LSU processome > pre-60S ribosomal subunit nuclear assembly
